Prephenate biosynthesis in Litorilituus sediminis

Class: Metabolic intermediate biosynthesis. Proteins placed by automatic annotation (unreviewed entries).

Sub-pathway: prephenate from chorismate
Step 1 of 1: chorismate mutase (EC 5.4.99.5); prephenate dehydratase (EC 4.2.1.51). Genes: pheA (EMK97_16415, A0A4P6P6G1)
  chorismate = prephenate [RHEA:13897]
  prephenate + H(+) = 3-phenylpyruvate + CO2 + H2O [RHEA:21648]

Not placed at a step:
Other members. Genes: EMK97_16270 (A0A4P6P6M2)
